# Lysine biosynthesis - Methanoculleus bourgensis MAB1
KEGG pathway mema00300
Organism: Methanoculleus bourgensis MAB1 (Prokaryotes > Archaea > Methanobacteriota > Methanoculleus)
Genes are placed on KEGG's reference pathway by orthology. The organism may not use every step.
Class: Metabolism > Amino acid metabolism

Lysine biosynthesis, succinyl-DAP pathway, aspartate => lysine (module M00016, partly present)
1. L-Aspartate => 4-Phospho-L-aspartate. ATP + L-Aspartate <=> ADP + 4-Phospho-L-aspartate (R00480, EC 2.7.2.4). Catalysed by aspartate kinase: MMAB1_0145.
2. 4-Phospho-L-aspartate => L-Aspartate 4-semialdehyde. L-Aspartate 4-semialdehyde + Orthophosphate + NADP+ <=> 4-Phospho-L-aspartate + NADPH + H+ (R02291, EC 1.2.1.11). Catalysed by aspartate-semialdehyde dehydrogenase: asd (MMAB1_1461).
3. L-Aspartate 4-semialdehyde => (2S,4S)-4-Hydroxy-2,3,4,5-tetrahydrodipicolinate. L-Aspartate 4-semialdehyde + Pyruvate <=> (2S,4S)-4-Hydroxy-2,3,4,5-tetrahydrodipicolinate + H2O (R10147, EC 4.3.3.7). Catalysed by 4-hydroxy-tetrahydrodipicolinate synthase: dapA (MMAB1_1464).
4. (2S,4S)-4-Hydroxy-2,3,4,5-tetrahydrodipicolinate => 2,3,4,5-Tetrahydrodipicolinate. 2,3,4,5-Tetrahydrodipicolinate + NAD+ + H2O <=> (2S,4S)-4-Hydroxy-2,3,4,5-tetrahydrodipicolinate + NADH + H+ (R04198, EC 1.17.1.8). Catalysed by 4-hydroxy-tetrahydrodipicolinate reductase: dapB (MMAB1_1463). Alternatively: 2,3,4,5-Tetrahydrodipicolinate + NADP+ + H2O <=> (2S,4S)-4-Hydroxy-2,3,4,5-tetrahydrodipicolinate + NADPH + H+ (R04199, EC 1.17.1.8). Catalysed by 4-hydroxy-tetrahydrodipicolinate reductase: dapB.
5. 2,3,4,5-Tetrahydrodipicolinate => N-Succinyl-2-L-amino-6-oxoheptanedioate. Reaction R04365. No gene is listed for this step.
6. N-Succinyl-2-L-amino-6-oxoheptanedioate <=> N-Succinyl-LL-2,6-diaminoheptanedioate. N-Succinyl-LL-2,6-diaminoheptanedioate + 2-Oxoglutarate <=> N-Succinyl-2-L-amino-6-oxoheptanedioate + L-Glutamate (R04475, EC 2.6.1.17). Catalysed by acetylornithine/N-succinyldiaminopimelate aminotransferase: argD (MMAB1_0599).
7. N-Succinyl-LL-2,6-diaminoheptanedioate => LL-2,6-Diaminoheptanedioate. N-Succinyl-LL-2,6-diaminoheptanedioate + H2O <=> Succinate + LL-2,6-Diaminoheptanedioate (R02734, EC 3.5.1.18). Catalysed by succinyl-diaminopimelate desuccinylase: argE (MMAB1_1474).
8. LL-2,6-Diaminoheptanedioate <=> meso-2,6-Diaminoheptanedioate (R02735, EC 5.1.1.7). Catalysed by diaminopimelate epimerase: dapF (MMAB1_1744).
9. meso-2,6-Diaminoheptanedioate => L-Lysine. meso-2,6-Diaminoheptanedioate <=> L-Lysine + CO2 (R00451, EC 4.1.1.20). Catalysed by diaminopimelate decarboxylase: lysA (MMAB1_0582).

Further reactions
  2-Oxoglutarate + Acetyl-CoA => (R)-2-Hydroxybutane-1,2,4-tricarboxylate. Acetyl-CoA + H2O + 2-Oxoglutarate <=> (R)-2-Hydroxybutane-1,2,4-tricarboxylate + CoA (R00271, EC 2.3.3.14). Catalysed by methanogen homocitrate synthase: aksA (MMAB1_2210).
  (R)-2-Hydroxybutane-1,2,4-tricarboxylate <=> (Z)-But-1-ene-1,2,4-tricarboxylate. (R)-2-Hydroxybutane-1,2,4-tricarboxylate <=> (Z)-But-1-ene-1,2,4-tricarboxylate + H2O (R03444, EC 4.2.1.114). Catalysed by methanogen homoaconitase large subunit: leuC (MMAB1_2209).
  (Z)-But-1-ene-1,2,4-tricarboxylate <=> Homoisocitrate. Homoisocitrate <=> (Z)-But-1-ene-1,2,4-tricarboxylate + H2O (R04371, EC 4.2.1.114). Catalysed by methanogen homoaconitase large subunit: leuC.
  Homoisocitrate <=> 2-Oxoadipate. Homoisocitrate + NAD+ <=> 2-Oxoadipate + CO2 + NADH + H+ (R01934, EC 1.1.1.87). Catalysed by methanogen homoisocitrate dehydrogenase: leuB (MMAB1_2207).
  2-Oxoadipate <=> L-2-Aminoadipate. L-2-Aminoadipate + 2-Oxoglutarate <=> 2-Oxoadipate + L-Glutamate (R01939, EC 2.6.1.39). Catalysed by 2-aminoadipate transaminase: MMAB1_1196.
  L-Homoserine <=> L-Aspartate 4-semialdehyde. L-Homoserine + NAD+ <=> L-Aspartate 4-semialdehyde + NADH + H+ (R01773, EC 1.1.1.3). Catalysed by homoserine dehydrogenase: hom (MMAB1_2447).
  L-Homoserine <=> L-Aspartate 4-semialdehyde. L-Homoserine + NADP+ <=> L-Aspartate 4-semialdehyde + NADPH + H+ (R01775, EC 1.1.1.3). Catalysed by homoserine dehydrogenase: hom.
